Oxidative phosphorylation in Mycobacterium heckeshornense

Class: Energy metabolism. Proteins placed by automatic annotation (unreviewed entries).

Member: cytochrome-c oxidase (EC 7.1.1.9). Genes: ctaD_3 (MHEC_35190, A0A2G8B2E0), ctaD_2 (MHEC_30950, A0A2G8B7D1), ctaD_1 (MHEC_18180, A0A2G8BGI2)
  4 Fe(II)-[cytochrome c] + O2 + 8 H(+)(in) = 4 Fe(III)-[cytochrome c] + 2 H2O + 4 H(+)(out) [RHEA:11436]
